# Fatty acid elongation - Tepiditoga spiralis
KEGG pathway ocy00062
Organism: Tepiditoga spiralis (Prokaryotes > Bacteria > Thermotogota > Tepiditoga)
Derived from the reference map by orthology, which does not show that the pathway is active here.
Class: Metabolism > Lipid metabolism

[Reactions]
- 3-Oxoacyl-CoA <=> (3S)-3-Hydroxyacyl-CoA. (3S)-3-Hydroxyacyl-CoA + NAD+ <=> 3-Oxoacyl-CoA + NADH + H+ (R01778, EC 1.1.1.35). Catalysed by 3-hydroxyacyl-CoA dehydrogenase: OSSY52_11590.
- 3-Oxohexanoyl-CoA <=> (S)-Hydroxyhexanoyl-CoA. (S)-Hydroxyhexanoyl-CoA + NAD+ <=> 3-Oxohexanoyl-CoA + NADH + H+ (R04748, EC 1.1.1.35). Catalysed by 3-hydroxyacyl-CoA dehydrogenase: OSSY52_11590.
- 3-Oxooctanoyl-CoA <=> (S)-3-Hydroxyoctanoyl-CoA. (S)-3-Hydroxyoctanoyl-CoA + NAD+ <=> 3-Oxooctanoyl-CoA + NADH + H+ (R04745, EC 1.1.1.35). Catalysed by 3-hydroxyacyl-CoA dehydrogenase: OSSY52_11590.
- 3-Oxodecanoyl-CoA <=> (S)-Hydroxydecanoyl-CoA. (S)-Hydroxydecanoyl-CoA + NAD+ <=> 3-Oxodecanoyl-CoA + NADH + H+ (R04743, EC 1.1.1.35). Catalysed by 3-hydroxyacyl-CoA dehydrogenase: OSSY52_11590.
- 3-Oxododecanoyl-CoA <=> (S)-3-Hydroxydodecanoyl-CoA. (S)-3-Hydroxydodecanoyl-CoA + NAD+ <=> 3-Oxododecanoyl-CoA + NADH + H+ (R04741, EC 1.1.1.35). Catalysed by 3-hydroxyacyl-CoA dehydrogenase: OSSY52_11590.
- 3-Oxotetradecanoyl-CoA <=> (S)-3-Hydroxytetradecanoyl-CoA. (S)-3-Hydroxytetradecanoyl-CoA + NAD+ <=> 3-Oxotetradecanoyl-CoA + NADH (R04739, EC 1.1.1.35). Catalysed by 3-hydroxyacyl-CoA dehydrogenase: OSSY52_11590.
- 3-Oxopalmitoyl-CoA <=> (S)-3-Hydroxyhexadecanoyl-CoA. (S)-3-Hydroxyhexadecanoyl-CoA + NAD+ <=> 3-Oxopalmitoyl-CoA + NADH + H+ (R04737, EC 1.1.1.35). Catalysed by 3-hydroxyacyl-CoA dehydrogenase: OSSY52_11590.

[Compounds on the reference map, across all species]
Acetyl-CoA; Acyl-CoA; Malonyl-CoA; Butanoyl-CoA; Palmitoyl-CoA; Fatty acid; Hexadecanoic acid; 3-Oxoacyl-CoA; 2,3-Dehydroacyl-CoA; Long-chain fatty acid; (3S)-3-Hydroxyacyl-CoA; trans-2,3-Dehydroacyl-CoA; Lauroyl-CoA; Octanoyl-CoA; Tetradecanoyl-CoA; Long-chain acyl-CoA; 2-trans-Dodecenoyl-CoA; (S)-3-Hydroxyhexadecanoyl-CoA; 3-Oxopalmitoyl-CoA; (S)-3-Hydroxytetradecanoyl-CoA; 3-Oxotetradecanoyl-CoA; (S)-3-Hydroxydodecanoyl-CoA; 3-Oxododecanoyl-CoA; (S)-Hydroxydecanoyl-CoA; 3-Oxodecanoyl-CoA; (S)-3-Hydroxyoctanoyl-CoA; 3-Oxooctanoyl-CoA; (S)-Hydroxyhexanoyl-CoA; 3-Oxohexanoyl-CoA; Hexanoyl-CoA; trans-Hex-2-enoyl-CoA; trans-Hexadec-2-enoyl-CoA; trans-Tetradec-2-enoyl-CoA; Decanoyl-CoA; trans-Dec-2-enoyl-CoA; trans-Oct-2-enoyl-CoA; Very-long-chain acyl-CoA; Very-long-chain 3-oxoacyl-CoA; Very-long-chain (3R)-3-hydroxyacyl-CoA; Very-long-chain trans-2,3-dehydroacyl-CoA

[Related pathways]
- Fatty acid degradation
